16S rRNA modification in Desulfobacter BMAN-1

Genome GCA_028768525.1 (Thermodesulfobacteriota); 11 of 16 orthologous groups present.

- RsmA, 16S rRNA A1518 and A1519 N6-dimethyltransferase RsmA/KsgA/DIM1 (COG0030; EC 2.1.1.182): HUN04_17300 (WDP91359.1, 282 aa)
- RsmB, 16S rRNA C967 or C1407 C5-methylase, RsmB/RsmF family (COG0144; EC 2.1.1.176): HUN04_02840 (WDP88726.1, 465 aa)
- RsmD, 16S rRNA G966 N2-methylase RsmD (COG0742; EC 2.1.1.171): HUN04_21425 (WDP92138.1, 183 aa)
- RsmE, 16S rRNA U1498 N3-methylase RsmE (COG1385; EC 2.1.1.193): HUN04_00625 (WDP88328.1, 236 aa), HUN04_26375 (WDP93051.1, 248 aa)
- RsmG, 16S rRNA G527 N7-methylase RsmG (COG0357; EC 2.1.1.170): HUN04_03070 (WDP88768.1, 221 aa)
- RmsH, 16S rRNA C1402 N4-methylase RsmH (COG0275; EC 2.1.1.199): HUN04_06800 (WDP89446.1, 312 aa)
- RsmI, 16S rRNA C1402 (ribose-2'-O) methylase RsmI (COG0313; EC 2.1.1.198): HUN04_24310 (WDP92673.1, 280 aa)
- RimM, 16S rRNA maturation factor RimM (COG0806): HUN04_24340 (WDP92679.1, 174 aa)
- RsuA, 16S rRNA U516 or 23S rRNA U2605 pseudouridylate synthase RsuA (COG1187; EC 5.4.99.19): HUN04_00140 (WDP88241.1, 241 aa)
- YbeY, 16S rRNA maturation RNase YbeY (COG0319): HUN04_07680 (WDP89606.1, 151 aa)
- RlmE, 16S rRNA U1369 methylase RlmE/FtsJ (COG0293): HUN04_17570 (WDP91411.1, 212 aa)
Not found in this genome: RsmC (COG2813), IMP4 (COG2136), Nop10 (COG2260), Tsr3 (COG2042), GAR1 (COG3277)
